EMBL GEMs Streptomyces guanduensis CGMCC 4 2022: Riboflavin metabolism
Organism: Streptomyces guanduensis CGMCC 4 2022
3 reactions and 4 genes.
The model file names no subsystems; reactions are grouped by the subsystem or pathway that their identifiers have in BiGG, VMH, KEGG or MetaCyc, so a group may be only a fragment of its pathway.

- FMN + H2O => Phosphate + Riboflavin in the cytosol. ACP1 FMN (EC 3.1.3.2), encoded by WP_093785481.1.
- GTP + 3 H2O => Formate + 2 H+ + Diphosphate + 2 5 Diamino 6 hydroxy 4 5 phosphoribosylamino pyrimidine in the cytosol. GTP cyclohydrolase II, encoded by WP_093784936.1 or WP_093787777.1.
- H+ + H2O + 2 5 Diamino 6 hydroxy 4 5 phosphoribosylamino pyrimidine => 5-Amino-6-(5'-phosphoribosylamino)uracil + Ammonium in the cytosol. Diaminohydroxyphosphoribosylaminopyrimidine deaminase, encoded by WP_093787833.1.